A KEGG organism pathway
Organism: Alloalcanivorax dieselolei (Prokaryotes > Bacteria > other Gammaproteobacteria > Alloalcanivorax)
Derived from the reference map by orthology, which does not show that the pathway is active here.

## Reactions
* Propenoyl-CoA <=> 3-Hydroxypropionyl-CoA. 3-Hydroxypropionyl-CoA <=> Propenoyl-CoA + H2O (R03045, EC 4.2.1.17). Catalysed by 3-hydroxyacyl-CoA dehydrogenase / enoyl-CoA hydratase / 3-hydroxybutyryl-CoA epimerase: fadB3 (B5T_02905); 3-hydroxyacyl-CoA dehydrogenase / enoyl-CoA hydratase / 3-hydroxybutyryl-CoA epimerase / enoyl-CoA isomerase: fadB (B5T_01517).
* 3-Oxopropanoate => Acetyl-CoA. 3-Oxopropanoate + CoA + NAD+ <=> Acetyl-CoA + CO2 + NADH + H+ (R00705, EC 1.2.1.18, 1.2.1.27). Catalysed by malonate-semialdehyde dehydrogenase (acetylating) / methylmalonate-semialdehyde dehydrogenase: mmsA (B5T_04300).
* 3-Oxopropanoate => Acetyl-CoA. 3-Oxopropanoate + CoA + NADP+ <=> Acetyl-CoA + CO2 + NADPH + H+ (R00706, EC 1.2.1.18). Catalysed by malonate-semialdehyde dehydrogenase (acetylating) / methylmalonate-semialdehyde dehydrogenase: mmsA.
* beta-Alanine <=> 3-Oxopropanoate. beta-Alanine + 2-Oxoglutarate <=> 3-Oxopropanoate + L-Glutamate (R00908, EC 2.6.1.19). Catalysed by 4-aminobutyrate aminotransferase: B5T_03670.
* beta-Alanine => Pantothenate. ATP + (R)-Pantoate + beta-Alanine <=> AMP + Diphosphate + Pantothenate (R02473, EC 6.3.2.1). Catalysed by pantoate--beta-alanine ligase: panC (B5T_03846).
* L-Aspartate => beta-Alanine. L-Aspartate <=> beta-Alanine + CO2 (R00489, EC 4.1.1.11). Catalysed by aspartate 1-decarboxylase: panD (B5T_03847).
* Malonyl-CoA => Acetyl-CoA. Malonyl-CoA <=> Acetyl-CoA + CO2 (R00233, EC 4.1.1.9). Catalysed by malonyl-CoA decarboxylase: B5T_04118.
* 3-Aminopropanal => beta-Alanine. 3-Aminopropanal + NAD+ + H2O <=> beta-Alanine + NADH + H+ (R00904, EC 1.2.1.3). Catalysed by aldehyde dehydrogenase (NAD+): aldh1 (B5T_01630).
* 4-Aminobutyraldehyde => 4-Aminobutanoate. 4-Aminobutyraldehyde + NAD+ + H2O <=> 4-Aminobutanoate + NADH + H+ (R02549, EC 1.2.1.3). Catalysed by aldehyde dehydrogenase (NAD+): aldh1.

Name of this pathway: beta-Alanine metabolism - Alloalcanivorax dieselolei
KEGG pathway adi00410
Class: Metabolism > Metabolism of other amino acids
